Valine, leucine and isoleucine degradation in Streptomyces griseoaurantiacus M045
Subsystem of EMBL GEMs Streptomyces griseoaurantiacus M045, a genome-scale metabolic model of Streptomyces griseoaurantiacus M045. It holds 5 reactions and 3 genes.
The model file names no subsystems; reactions are grouped by the subsystem or pathway that their identifiers have in BiGG, VMH, KEGG or MetaCyc, so a group may be only a fragment of its pathway.

- H2O + 2-Methylprop-2-enoyl-CoA -> (S)-3-Hydroxyisobutyryl-CoA in the cytosol. 3-hydroxyacyl-CoA dehydratase (3-hydroxyisobutyryl-CoA) (mitochondria) (EC 4.2.1.17), no gene assigned.
- H2O + Trans-2-Methylbut-2-enoyl-CoA <-> (S)-3-Hydroxy-2-methylbutyryl-CoA in the cytosol. 2 Methylprop 2 enoyl CoA  2 Methylbut 2 enoyl CoA (EC 4.2.1.17), encoded by WP_078630771.1 or WP_078631261.1.
- NAD+ + (S)-3-Hydroxy-2-methylbutyryl-CoA <-> H+ + NADH + 2-Methyl-3-acetoacetyl-CoA in the cytosol. 3 hydroxyacyl CoA dehydrogenase  2 Methylacetoacetyl CoA (EC 1.1.1.35), no gene assigned.
- CoA + 2-Methyl-3-acetoacetyl-CoA -> Acetyl-CoA + Propanoyl-CoA in the cytosol. 2-Methylacetyl-CoA thiolase (EC 2.3.1.9), encoded by OHB09_RS12995 [WP_006143776_1].
- (S)-3-Methyl-2-oxopentanoate + CoA + NAD+ -> CO2 + NADH + 2-Methylbutanoyl-CoA in the cytosol. 2-oxoisovalerate dehydrogenase (acylating; 3-methyl-2-oxopentanoate) (EC 1.2.1.25), no gene assigned.

Genes: WP_078630771.1, WP_078631261.1, OHB09_RS12995